Pyruvate fermentation to lactate in Callaeas wilsoni

Class: Fermentation. Proteins placed by automatic annotation (unreviewed entries).

Sub-pathway: (S)-lactate from pyruvate
Step 1 of 1: L-lactate dehydrogenase (EC 1.1.1.27). Genes: Ldha (CALWIL_R00577, A0A7L4KXN9), Ldhb (CALWIL_R05953, A0A7L4L7M3)
  (S)-lactate + NAD(+) = pyruvate + NADH + H(+) [RHEA:23444]
